MapMan bin: Coenzyme metabolism > tetrapyrrol biosynthesis > 5-aminolevulinic acid formation > glutamyl-tRNA reductase regulation > regulatory factor (FLU)
Species: Oryza sativa ssp. indica
Database: MapMan bin assignment (PLAZA 5.0)
Identifier: 7.12.1.3.1
Parent bin: Coenzyme metabolism > tetrapyrrol biosynthesis > 5-aminolevulinic acid formation > glutamyl-tRNA reductase regulation

Genes assigned to this bin (2):
- OsR498G0101097800.01
- OsR498G0204197700.01
